Organism: Lactuca sativa
Source: MapMan bin assignment (PLAZA 5.0)

Genes assigned to this bin (2):
- Lsat_1_v5_gn_2_67821
- Lsat_1_v5_gn_4_141681

MapMan bin: Protein biosynthesis > ribosome biogenesis > large ribosomal subunit (LSU) > LSU proteome > component RPL4
Identifier: 17.1.2.1.2
Parent bin: Protein biosynthesis > ribosome biogenesis > large ribosomal subunit (LSU) > LSU proteome
